A KEGG organism pathway
Organism: Rickettsia amblyommatis Ac37 (Prokaryotes > Bacteria > Alphaproteobacteria > Rickettsia)
Genes are placed on KEGG's reference pathway by orthology. The organism may not use every step.

Genes
AL573_04775: cysteine desulfurase [K04487; EC 2.8.1.7]
AL573_04780: cysteine desulfurase [K04487; EC 2.8.1.7]
AL573_02650: thiouridylase [K00566; EC 2.8.1.13]

The pathway described above: Sulfur relay system - Rickettsia amblyommatis Ac37
KEGG pathway rab04122
Class: Genetic Information Processing > Folding, sorting and degradation

Ubiquitin and ubiquitin-like proteins (Ubls) are signalling messengers that control many cellular functions, such as cell proliferation, apoptosis, and DNA repair. It is suggested that Ub-protein modification evolved from prokaryotic sulfurtransfer systems. Molybdenum cofactor (Moco) and thiamin are sulfur-containing cofactors whose biosynthesis includes a key sulfur transfer step that uses unique sulfur carrier proteins, MoaD and ThiS. Ubiquitin, MoaD, and ThiS are all structurally related proteins whose C-termini are activated through adenylation by homologous E1-like enzymes. s2T biosynthesis may share similar chemistry with Moco and thiamin synthesis. In Saccharomyces cerevisiae, Urm1 and Uba4 function as part of a ubl protein conjugation system, though they have sequence homology to bacterial sulfur-transfer enzymes and the ability to function in sulfur transfer.
